Organism: Allium sativum
Source: MapMan bin assignment (PLAZA 5.0)

Component RPA1 (20):
Asa0G03488 Asa0G04028 Asa1G04238 Asa2G00139 Asa2G01251 Asa2G04493 Asa2G04618 Asa2G04892 Asa2G07485 Asa4G00443 Asa4G06498 Asa4G06556 Asa6G04288 Asa6G05079 Asa6G06574 Asa7G02284 Asa7G02738 Asa7G02823 Asa8G00641 Asa8G06220

Component RPA2 (1):
Asa1G02789

Component RPA3 (7):
Asa1G00679, Asa1G02176, Asa2G00055, Asa2G06718, Asa3G03533, Asa4G00016, Asa7G05872

MapMan bin: Cell cycle organisation > DNA replication > elongation > single-stranded-DNA binding RPA complex
Identifier: 13.2.3.5
Parent bin: Cell cycle organisation > DNA replication > elongation
Child terms with annotated genes: Cell cycle organisation > DNA replication > elongation > single-stranded-DNA binding RPA complex > component RPA1 (20); Cell cycle organisation > DNA replication > elongation > single-stranded-DNA binding RPA complex > component RPA2 (1); Cell cycle organisation > DNA replication > elongation > single-stranded-DNA binding RPA complex > component RPA3 (7)
